A KEGG organism pathway
Organism: Pandoraea pnomenusa RB38 (Prokaryotes > Bacteria > Betaproteobacteria > Pandoraea)
The steps and any description are KEGG's general ones. This genome's genes are matched to them by orthology.

Reaction sequence 1 (genes listed for only part of it):
(1) Acetyl-CoA => Pyruvate. Reaction R01196 or R10866. No gene is listed for this step.
(2) Pyruvate => Phosphoenolpyruvate. ATP + Pyruvate + H2O <=> AMP + Phosphoenolpyruvate + Orthophosphate (R00199, EC 2.7.9.2). Catalysed by pyruvate, water dikinase: DA70_05205.
(3) Phosphoenolpyruvate => Oxaloacetate. Orthophosphate + Oxaloacetate <=> H2O + Phosphoenolpyruvate + CO2 (R00345, EC 4.1.1.31). Catalysed by phosphoenolpyruvate carboxylase: DA70_09945.
(4) Oxaloacetate => (S)-Malate. (S)-Malate + NAD+ <=> Oxaloacetate + NADH + H+ (R00342, EC 1.1.1.37). Catalysed by malate dehydrogenase: DA70_06810.
(5) (S)-Malate <=> Fumarate. (S)-Malate <=> Fumarate + H2O (R01082, EC 4.2.1.2). Catalysed by fumarate hydratase, class I: DA70_11870; fumarate hydratase, class II: DA70_16490.
(6) Fumarate <=> Succinate. Quinone + Succinate <=> Hydroquinone + Fumarate (R02164, EC 1.3.5.1). Catalysed by succinate dehydrogenase flavoprotein subunit: DA70_06790; succinate dehydrogenase iron-sulfur subunit: sdhB (DA70_06785); succinate dehydrogenase cytochrome b subunit: DA70_06800; succinate dehydrogenase membrane anchor subunit: DA70_06795.
(7) Succinate => Succinyl-CoA. ATP + Succinate + CoA <=> ADP + Orthophosphate + Succinyl-CoA (R00405, EC 6.2.1.5). Catalysed by succinyl-CoA synthetase alpha subunit: DA70_19775; succinyl-CoA synthetase beta subunit: sucC (DA70_19770).
(8) Succinyl-CoA => 2-Oxoglutarate. Reaction R01197. No gene is listed for this step.
(9) 2-Oxoglutarate => Isocitrate. Isocitrate + NADP+ <=> 2-Oxoglutarate + CO2 + NADPH + H+ (R00267, EC 1.1.1.42). Catalysed by isocitrate dehydrogenase: DA70_21340, DA70_24380.
(10) Isocitrate => cis-Aconitate. Isocitrate <=> cis-Aconitate + H2O (R01900, EC 4.2.1.3). Catalysed by aconitate hydratase 2 / 2-methylisocitrate dehydratase: DA70_01410; aconitate hydratase A / 2-methylisocitrate dehydratase: acnA (DA70_06820).
(11) cis-Aconitate => Citrate. Citrate <=> cis-Aconitate + H2O (R01325, EC 4.2.1.3). Catalysed by aconitate hydratase 2 / 2-methylisocitrate dehydratase: DA70_01410; aconitate hydratase A / 2-methylisocitrate dehydratase: acnA.
(12) Citrate => (3S)-Citryl-CoA. Reaction R01322. No gene is listed for this step.
(13) (3S)-Citryl-CoA => Oxaloacetate + Acetyl-CoA. Reaction R00354. No gene is listed for this step.

Further reactions:
Acetyl-CoA => Malonyl-CoA. ATP + Acetyl-CoA + HCO3- <=> ADP + Orthophosphate + Malonyl-CoA (R00742, EC 6.4.1.2). Catalysed by acetyl-CoA carboxylase, biotin carboxylase subunit: DA70_18395, DA70_19245; acetyl-CoA carboxylase carboxyl transferase subunit alpha: DA70_06610; acetyl-CoA carboxylase carboxyl transferase subunit beta: DA70_06715; acetyl-CoA carboxylase biotin carboxyl carrier protein: DA70_19250.
Acetoacetyl-CoA => Acetyl-CoA. 2 Acetyl-CoA <=> CoA + Acetoacetyl-CoA (R00238, EC 2.3.1.9). Catalysed by acetyl-CoA C-acetyltransferase: DA70_02455, DA70_02480, DA70_02800, DA70_13310, DA70_14300, DA70_15775, DA70_21980, DA70_22135.
10-Formyltetrahydrofolate => 5,10-Methenyltetrahydrofolate. 5,10-Methenyltetrahydrofolate + H2O <=> 10-Formyltetrahydrofolate + H+ (R01655, EC 3.5.4.9). Catalysed by methylenetetrahydrofolate dehydrogenase (NADP+) / methenyltetrahydrofolate cyclohydrolase: DA70_06305.
5,10-Methenyltetrahydrofolate => 5,10-Methylenetetrahydrofolate. 5,10-Methylenetetrahydrofolate + NADP+ <=> 5,10-Methenyltetrahydrofolate + NADPH (R01220, EC 1.5.1.5). Catalysed by methylenetetrahydrofolate dehydrogenase (NADP+) / methenyltetrahydrofolate cyclohydrolase: DA70_06305.
5,10-Methylenetetrahydrofolate => 5-Methyltetrahydrofolate. 5-Methyltetrahydrofolate + NAD+ <=> 5,10-Methylenetetrahydrofolate + NADH + H+ (R07168, EC 1.5.1.54). Catalysed by methylenetetrahydrofolate reductase (NADH): DA70_14995.
Acetyl-CoA <=> Acetyl phosphate. Acetyl-CoA + Orthophosphate <=> CoA + Acetyl phosphate (R00230, EC 2.3.1.8). Catalysed by phosphate acetyltransferase: DA70_12770.
Acetate => Acetyl-CoA. ATP + Acetate + CoA <=> AMP + Diphosphate + Acetyl-CoA (R00235, EC 6.2.1.1). Catalysed by acetyl-CoA synthetase: DA70_01485, DA70_02195, DA70_08655, DA70_11855.

Name of this pathway: Carbon fixation pathways in prokaryotes - Pandoraea pnomenusa RB38
KEGG pathway ppno00720
Class: Metabolism > Energy metabolism

Carbon fixation is an important pathway for autotrophs living in various environments. Plants and cyanobacteria fix CO2 as organic compounds using solar energy mainly by the reductive pentose phosphate cycle (also called Calvin cycle, Calvin-Benson cycle, or Calvin-Benson-Bassham cycle). There are, at least, five additional carbon fixation pathways known to exist in autotrophic bacteria and archaea, which differ in reducing compounds, energy source, and oxygen sensitivity of enzymes. (i) The reductive citric acid cycle (Arnon-Buchanan cycle) is found in microaerophiles and anaerobes, such as green sulfur bacteria. In one complete turn of this cycle, four molecules of CO2 are fixed by the enzymes that are sensitive to oxygen, resulting in the production of one molecule of oxaloacetate, which is itself an intermediate of the cycle. (ii) The reductive acetyl-CoA pathway (Wood-Ljungdahl pathway) is found in strictly anaerobic bacteria and archaea (Proteobacteria, Planctomycetes, Spirochaetes, and Euryarchaeota), some of which are methane-forming. A bifunctional enzyme, carbon monoxide dehydrogenase/acetyl-CoA synthase, catalyzes the reactions from CO2 to CO and from CO2 to a methyl group, and then to generate acetyl-CoA. (iii) The 3-hydroxypropionate bicycle is found in some green non-sulphur bacteria of the family Chloroflexaceae. In one complete turn of this bicycle, three molecules of bicarbonate are converted into one molecule of pyruvate. In addition, this bicycle provides the secondary benefit of useful intermediates for biosynthesis: acetyl-CoA, glyoxylate, and succinyl-CoA. (iv) The hydroxypropionate-hydroxybutyrate cycle is found in aerobic Crenarchaeota, Acidianus, Metallosphaera, and Sulfolobales. Some of the intermediates and the carboxylation reactions are the same as in the 3-hydroxypropionate bicycle. One complete turn of this cycle generates two molecules of acetyl-CoA, one of which is reutilized in the the cycle and the other is removed for cell material biosynthesis. (v) The dicarboxylate-hydroxybutyrate cycle was named after its intermediates: succinate (a kind of dicarboxylate) and hydroxybutyrate. This cycle has been found only in Ignicoccus hospitals, a strictly anaerobic hyperthermophilic archaea. Recent genome study suggests that this cycle may exist in Desulfurococcales (to which Ignicoccus belongs) and Thermoproteales (a taxon close to the origin of archaea). The first half of the cycle, from acetyl-CoA to succinate-CoA, corresponds to the reductive citric acid cycle and the latter half of the cycle, from succinate-CoA to two molecules of acetyl-CoA, corresponds to the hydroxypropionate-hydroxybutyrate cycle.
